Lj3g3v3374620 targets (part 1 of 2)
Lotus japonicus, PlantRegMap

Method: promoter scan with the factor's binding motif, no further support

Genes with the motif in their promoter (2320):
Lj0g3v0000049, Lj0g3v0000059, Lj0g3v0000569, Lj0g3v0001689, Lj0g3v0002179, Lj0g3v0002189, Lj0g3v0002469, Lj0g3v0002519, Lj0g3v0002629, Lj0g3v0002639, Lj0g3v0002659, Lj0g3v0003019, Lj0g3v0003129, Lj0g3v0003399, Lj0g3v0003539, Lj0g3v0003739, Lj0g3v0003799, Lj0g3v0004329, Lj0g3v0004339, Lj0g3v0005319, Lj0g3v0006219, Lj0g3v0006319, Lj0g3v0006569, Lj0g3v0007369, Lj0g3v0007399,
Lj0g3v0007629, Lj0g3v0007639, Lj0g3v0008259, Lj0g3v0008799, Lj0g3v0010099, Lj0g3v0010679, Lj0g3v0010689, Lj0g3v0011029, Lj0g3v0011049, Lj0g3v0011599, Lj0g3v0012059, Lj0g3v0012459, Lj0g3v0012649, Lj0g3v0013019, Lj0g3v0014029, Lj0g3v0014159, Lj0g3v0014419, Lj0g3v0014449, Lj0g3v0015049, Lj0g3v0015639, Lj0g3v0015679, Lj0g3v0015789, Lj0g3v0015999, Lj0g3v0016529, Lj0g3v0016539,
Lj0g3v0016549, Lj0g3v0017059, Lj0g3v0017429, Lj0g3v0017589, Lj0g3v0017999, Lj0g3v0018039, Lj0g3v0018089, Lj0g3v0018409, Lj0g3v0018959, Lj0g3v0019919, Lj0g3v0020239, Lj0g3v0020249, Lj0g3v0020269, Lj0g3v0020279, Lj0g3v0020309, Lj0g3v0020469, Lj0g3v0021979, Lj0g3v0022009, Lj0g3v0022439, Lj0g3v0023679, Lj0g3v0023719, Lj0g3v0024319, Lj0g3v0032279, Lj0g3v0032329, Lj0g3v0032399,
Lj0g3v0032489, Lj0g3v0032499, Lj0g3v0032599, Lj0g3v0032869, Lj0g3v0032979, Lj0g3v0033729, Lj0g3v0033769, Lj0g3v0033789, Lj0g3v0034059, Lj0g3v0034479, Lj0g3v0034519, Lj0g3v0034659, Lj0g3v0035339, Lj0g3v0035509, Lj0g3v0035999, Lj0g3v0036079, Lj0g3v0036129, Lj0g3v0036459, Lj0g3v0036469, Lj0g3v0036479, Lj0g3v0037019, Lj0g3v0037749, Lj0g3v0038109, Lj0g3v0038159, Lj0g3v0038199,
Lj0g3v0038559, Lj0g3v0039039, Lj0g3v0039129, Lj0g3v0039699, Lj0g3v0039929, Lj0g3v0040579, Lj0g3v0041189, Lj0g3v0041229, Lj0g3v0041539, Lj0g3v0042039, Lj0g3v0042069, Lj0g3v0042219, Lj0g3v0042699, Lj0g3v0042959, Lj0g3v0043589, Lj0g3v0044179, Lj0g3v0044189, Lj0g3v0044199, Lj0g3v0044469, Lj0g3v0044519, Lj0g3v0044629, Lj0g3v0044809, Lj0g3v0044829, Lj0g3v0045259, Lj0g3v0045729,
Lj0g3v0046089, Lj0g3v0046719, Lj0g3v0046729, Lj0g3v0046799, Lj0g3v0047189, Lj0g3v0047239, Lj0g3v0047479, Lj0g3v0047559, Lj0g3v0047989, Lj0g3v0048169, Lj0g3v0049419, Lj0g3v0049609, Lj0g3v0049979, Lj0g3v0050419, Lj0g3v0054619, Lj0g3v0054629, Lj0g3v0055009, Lj0g3v0055129, Lj0g3v0055199, Lj0g3v0055209, Lj0g3v0055749, Lj0g3v0056589, Lj0g3v0056819, Lj0g3v0056859, Lj0g3v0056989,
Lj0g3v0057159, Lj0g3v0057269, Lj0g3v0059049, Lj0g3v0059279, Lj0g3v0059579, Lj0g3v0059729, Lj0g3v0059849, Lj0g3v0059879, Lj0g3v0060639, Lj0g3v0060709, Lj0g3v0061139, Lj0g3v0061289, Lj0g3v0061899, Lj0g3v0062719, Lj0g3v0062979, Lj0g3v0063069, Lj0g3v0063349, Lj0g3v0063469, Lj0g3v0063479, Lj0g3v0063839, Lj0g3v0063939, Lj0g3v0063969, Lj0g3v0064659, Lj0g3v0064949, Lj0g3v0065099,
Lj0g3v0065379, Lj0g3v0065489, Lj0g3v0065579, Lj0g3v0065859, Lj0g3v0068509, Lj0g3v0069069, Lj0g3v0070429, Lj0g3v0070629, Lj0g3v0070859, Lj0g3v0070869, Lj0g3v0071009, Lj0g3v0071819, Lj0g3v0072199, Lj0g3v0073329, Lj0g3v0073409, Lj0g3v0073949, Lj0g3v0074619, Lj0g3v0075869, Lj0g3v0076329, Lj0g3v0076669, Lj0g3v0076679, Lj0g3v0076689, Lj0g3v0076849, Lj0g3v0077619, Lj0g3v0078649,
Lj0g3v0081109, Lj0g3v0081309, Lj0g3v0081319, Lj0g3v0081749, Lj0g3v0082059, Lj0g3v0082069, Lj0g3v0082079, Lj0g3v0082399, Lj0g3v0082569, Lj0g3v0082799, Lj0g3v0082909, Lj0g3v0082919, Lj0g3v0082929, Lj0g3v0083229, Lj0g3v0083709, Lj0g3v0083739, Lj0g3v0084369, Lj0g3v0084609, Lj0g3v0084879, Lj0g3v0084979, Lj0g3v0085349, Lj0g3v0085529, Lj0g3v0085599, Lj0g3v0085609, Lj0g3v0085979,
Lj0g3v0086199, Lj0g3v0086229, Lj0g3v0086469, Lj0g3v0087269, Lj0g3v0089599, Lj0g3v0089959, Lj0g3v0090189, Lj0g3v0090409, Lj0g3v0090639, Lj0g3v0090779, Lj0g3v0090969, Lj0g3v0091549, Lj0g3v0091689, Lj0g3v0091859, Lj0g3v0092329, Lj0g3v0092359, Lj0g3v0093189, Lj0g3v0093379, Lj0g3v0093539, Lj0g3v0093649, Lj0g3v0093759, Lj0g3v0093769, Lj0g3v0094129, Lj0g3v0094259, Lj0g3v0095449,
Lj0g3v0096069, Lj0g3v0096229, Lj0g3v0096249, Lj0g3v0096259, Lj0g3v0096409, Lj0g3v0096639, Lj0g3v0096649, Lj0g3v0096879, Lj0g3v0097579, Lj0g3v0098099, Lj0g3v0098179, Lj0g3v0098489, Lj0g3v0098499, Lj0g3v0099059, Lj0g3v0099489, Lj0g3v0099499, Lj0g3v0099979, Lj0g3v0100759, Lj0g3v0101199, Lj0g3v0101349, Lj0g3v0101579, Lj0g3v0101829, Lj0g3v0102039, Lj0g3v0102319, Lj0g3v0102469,
Lj0g3v0102769, Lj0g3v0103769, Lj0g3v0104209, Lj0g3v0104459, Lj0g3v0104769, Lj0g3v0104779, Lj0g3v0105109, Lj0g3v0105129, Lj0g3v0105559, Lj0g3v0105569, Lj0g3v0107369, Lj0g3v0107519, Lj0g3v0107659, Lj0g3v0108119, Lj0g3v0108679, Lj0g3v0109399, Lj0g3v0110699, Lj0g3v0110959, Lj0g3v0111179, Lj0g3v0111259, Lj0g3v0111269, Lj0g3v0111439, Lj0g3v0111449, Lj0g3v0111459, Lj0g3v0111569,
Lj0g3v0111709, Lj0g3v0112169, Lj0g3v0112629, Lj0g3v0112919, Lj0g3v0112999, Lj0g3v0113499, Lj0g3v0114279, Lj0g3v0114289, Lj0g3v0115449, Lj0g3v0115789, Lj0g3v0115869, Lj0g3v0117059, Lj0g3v0117829, Lj0g3v0119059, Lj0g3v0119249, Lj0g3v0119489, Lj0g3v0119529, Lj0g3v0119919, Lj0g3v0120709, Lj0g3v0121199, Lj0g3v0121729, Lj0g3v0122729, Lj0g3v0123109, Lj0g3v0123119, Lj0g3v0123299,
Lj0g3v0124009, Lj0g3v0124739, Lj0g3v0125019, Lj0g3v0125269, Lj0g3v0125389, Lj0g3v0125589, Lj0g3v0125679, Lj0g3v0126079, Lj0g3v0126189, Lj0g3v0126319, Lj0g3v0126499, Lj0g3v0126579, Lj0g3v0126789, Lj0g3v0126799, Lj0g3v0126889, Lj0g3v0127189, Lj0g3v0127379, Lj0g3v0127549, Lj0g3v0127889, Lj0g3v0128339, Lj0g3v0129139, Lj0g3v0132539, Lj0g3v0133159, Lj0g3v0133579, Lj0g3v0133749,
Lj0g3v0133899, Lj0g3v0134669, Lj0g3v0134709, Lj0g3v0135089, Lj0g3v0135839, Lj0g3v0135909, Lj0g3v0136079, Lj0g3v0136169, Lj0g3v0137169, Lj0g3v0137979, Lj0g3v0138399, Lj0g3v0138479, Lj0g3v0138489, Lj0g3v0138779, Lj0g3v0138979, Lj0g3v0139019, Lj0g3v0139119, Lj0g3v0139519, Lj0g3v0139969, Lj0g3v0140569, Lj0g3v0140629, Lj0g3v0140639, Lj0g3v0140749, Lj0g3v0140789, Lj0g3v0140799,
Lj0g3v0140829, Lj0g3v0140979, Lj0g3v0140979.5, Lj0g3v0141519, Lj0g3v0141529, Lj0g3v0141749, Lj0g3v0141849, Lj0g3v0141859, Lj0g3v0142079, Lj0g3v0142439, Lj0g3v0143199, Lj0g3v0143259, Lj0g3v0143389, Lj0g3v0143529, Lj0g3v0143619, Lj0g3v0144809, Lj0g3v0145349, Lj0g3v0145469, Lj0g3v0145689, Lj0g3v0145699, Lj0g3v0145959, Lj0g3v0146049, Lj0g3v0146539, Lj0g3v0147749, Lj0g3v0148279,
Lj0g3v0151099, Lj0g3v0151739, Lj0g3v0152119, Lj0g3v0152269, Lj0g3v0152599, Lj0g3v0153679, Lj0g3v0153999, Lj0g3v0154119, Lj0g3v0154859, Lj0g3v0155229, Lj0g3v0155299, Lj0g3v0155499, Lj0g3v0155989, Lj0g3v0156039, Lj0g3v0156229, Lj0g3v0156239, Lj0g3v0156399, Lj0g3v0156429, Lj0g3v0156589, Lj0g3v0156739, Lj0g3v0157029, Lj0g3v0157039, Lj0g3v0157339, Lj0g3v0157759, Lj0g3v0157829,
Lj0g3v0158429, Lj0g3v0158739, Lj0g3v0158809, Lj0g3v0158819, Lj0g3v0160609, Lj0g3v0160719, Lj0g3v0161049, Lj0g3v0161059, Lj0g3v0161479, Lj0g3v0161709, Lj0g3v0162159, Lj0g3v0162489, Lj0g3v0164329, Lj0g3v0164509, Lj0g3v0166029, Lj0g3v0166999, Lj0g3v0167099, Lj0g3v0167209, Lj0g3v0167339, Lj0g3v0168339, Lj0g3v0168349, Lj0g3v0168899, Lj0g3v0170099, Lj0g3v0170719, Lj0g3v0172449,
Lj0g3v0173749, Lj0g3v0174419, Lj0g3v0174759, Lj0g3v0174799, Lj0g3v0175499, Lj0g3v0175759, Lj0g3v0175779, Lj0g3v0176069, Lj0g3v0176349, Lj0g3v0176529, Lj0g3v0176749, Lj0g3v0176919, Lj0g3v0176929, Lj0g3v0177149, Lj0g3v0177669, Lj0g3v0177769, Lj0g3v0177979, Lj0g3v0178679, Lj0g3v0180049, Lj0g3v0180469, Lj0g3v0180539, Lj0g3v0180549, Lj0g3v0180959, Lj0g3v0181499, Lj0g3v0181549,
Lj0g3v0181559, Lj0g3v0181859, Lj0g3v0182059, Lj0g3v0182119, Lj0g3v0182379, Lj0g3v0183549, Lj0g3v0183809, Lj0g3v0183819, Lj0g3v0183879, Lj0g3v0184029, Lj0g3v0184479, Lj0g3v0185469, Lj0g3v0185489, Lj0g3v0186209, Lj0g3v0186339, Lj0g3v0186369, Lj0g3v0186459, Lj0g3v0186469, Lj0g3v0186639, Lj0g3v0186889, Lj0g3v0187269, Lj0g3v0187979, Lj0g3v0189079, Lj0g3v0189429, Lj0g3v0189629,
Lj0g3v0189979, Lj0g3v0190249, Lj0g3v0190329, Lj0g3v0190609, Lj0g3v0190869, Lj0g3v0191989, Lj0g3v0192419, Lj0g3v0192429, Lj0g3v0192619, Lj0g3v0192819, Lj0g3v0192969, Lj0g3v0192999, Lj0g3v0193139, Lj0g3v0193239, Lj0g3v0193569, Lj0g3v0193579, Lj0g3v0193609, Lj0g3v0195439, Lj0g3v0195669, Lj0g3v0195719, Lj0g3v0195859, Lj0g3v0195969, Lj0g3v0196009, Lj0g3v0196599, Lj0g3v0196819,
Lj0g3v0197489, Lj0g3v0197709, Lj0g3v0198569, Lj0g3v0198599, Lj0g3v0198909, Lj0g3v0199139, Lj0g3v0199339, Lj0g3v0199349, Lj0g3v0200129, Lj0g3v0200349, Lj0g3v0200439, Lj0g3v0200689, Lj0g3v0201649, Lj0g3v0201919, Lj0g3v0202159, Lj0g3v0202729, Lj0g3v0203599, Lj0g3v0204039, Lj0g3v0204939, Lj0g3v0206319, Lj0g3v0206689, Lj0g3v0207009, Lj0g3v0207079, Lj0g3v0207149, Lj0g3v0208089,
Lj0g3v0209139, Lj0g3v0209149, Lj0g3v0209279, Lj0g3v0209659, Lj0g3v0209879, Lj0g3v0209889, Lj0g3v0209909, Lj0g3v0210159, Lj0g3v0210169, Lj0g3v0210309, Lj0g3v0210359, Lj0g3v0210969, Lj0g3v0211339, Lj0g3v0211579, Lj0g3v0211719, Lj0g3v0211929, Lj0g3v0212359, Lj0g3v0213089, Lj0g3v0213719, Lj0g3v0214099, Lj0g3v0214469, Lj0g3v0214649, Lj0g3v0214849, Lj0g3v0216239, Lj0g3v0216779,
Lj0g3v0216859, Lj0g3v0217229, Lj0g3v0218469, Lj0g3v0218849, Lj0g3v0219519, Lj0g3v0219529, Lj0g3v0219899, Lj0g3v0219939, Lj0g3v0219989, Lj0g3v0220029, Lj0g3v0220579, Lj0g3v0221669, Lj0g3v0222139, Lj0g3v0223179, Lj0g3v0223869, Lj0g3v0224229, Lj0g3v0226059, Lj0g3v0226099, Lj0g3v0226609, Lj0g3v0227079, Lj0g3v0227089, Lj0g3v0227919, Lj0g3v0228249, Lj0g3v0228799, Lj0g3v0229029,
Lj0g3v0229219, Lj0g3v0229269, Lj0g3v0229279, Lj0g3v0229319, Lj0g3v0229889, Lj0g3v0231059, Lj0g3v0231339, Lj0g3v0232089, Lj0g3v0233659, Lj0g3v0234259, Lj0g3v0234439, Lj0g3v0235359, Lj0g3v0235759, Lj0g3v0236359, Lj0g3v0236439, Lj0g3v0236549, Lj0g3v0236699, Lj0g3v0237279, Lj0g3v0237289, Lj0g3v0237469, Lj0g3v0238079, Lj0g3v0238089, Lj0g3v0240179, Lj0g3v0240219, Lj0g3v0240569,
Lj0g3v0240609, Lj0g3v0240879, Lj0g3v0241289, Lj0g3v0241359, Lj0g3v0242039, Lj0g3v0242049, Lj0g3v0242079, Lj0g3v0242599, Lj0g3v0242739, Lj0g3v0242799, Lj0g3v0243379, Lj0g3v0243549, Lj0g3v0243789, Lj0g3v0243809, Lj0g3v0243899, Lj0g3v0244109, Lj0g3v0244159, Lj0g3v0244449, Lj0g3v0244559, Lj0g3v0245089, Lj0g3v0245309, Lj0g3v0245449, Lj0g3v0245529, Lj0g3v0246529, Lj0g3v0246879,
Lj0g3v0246889, Lj0g3v0247009, Lj0g3v0247609, Lj0g3v0248059, Lj0g3v0248289, Lj0g3v0248899, Lj0g3v0249649, Lj0g3v0250129, Lj0g3v0250139, Lj0g3v0250369, Lj0g3v0250419, Lj0g3v0250659, Lj0g3v0250959, Lj0g3v0251319, Lj0g3v0251859, Lj0g3v0251879, Lj0g3v0251909, Lj0g3v0252139, Lj0g3v0252439, Lj0g3v0252599, Lj0g3v0252789, Lj0g3v0253979, Lj0g3v0254119, Lj0g3v0254129, Lj0g3v0254139,
Lj0g3v0254519, Lj0g3v0254529, Lj0g3v0254569, Lj0g3v0254859, Lj0g3v0255539, Lj0g3v0255849, Lj0g3v0256689, Lj0g3v0257619, Lj0g3v0259059, Lj0g3v0259699, Lj0g3v0260539, Lj0g3v0261689, Lj0g3v0261699, Lj0g3v0261809, Lj0g3v0262279, Lj0g3v0262499, Lj0g3v0262719, Lj0g3v0262819, Lj0g3v0262989, Lj0g3v0263559, Lj0g3v0263569, Lj0g3v0264459, Lj0g3v0265519, Lj0g3v0265589, Lj0g3v0265599,
Lj0g3v0266189, Lj0g3v0266199, Lj0g3v0266919, Lj0g3v0267039, Lj0g3v0267069, Lj0g3v0267259, Lj0g3v0268079, Lj0g3v0268939, Lj0g3v0269779, Lj0g3v0270609, Lj0g3v0270629, Lj0g3v0270779, Lj0g3v0271379, Lj0g3v0271469, Lj0g3v0271569, Lj0g3v0271799, Lj0g3v0272059, Lj0g3v0272169, Lj0g3v0272319, Lj0g3v0272329, Lj0g3v0272589, Lj0g3v0273299, Lj0g3v0273419, Lj0g3v0274159, Lj0g3v0275039,
Lj0g3v0276029, Lj0g3v0276939, Lj0g3v0276949, Lj0g3v0276999, Lj0g3v0277279, Lj0g3v0278739, Lj0g3v0278749, Lj0g3v0279039, Lj0g3v0281639, Lj0g3v0281869, Lj0g3v0282399, Lj0g3v0282769, Lj0g3v0283879, Lj0g3v0284179, Lj0g3v0284359, Lj0g3v0284849, Lj0g3v0285439, Lj0g3v0285449, Lj0g3v0285619, Lj0g3v0285889, Lj0g3v0286479, Lj0g3v0286569, Lj0g3v0286579, Lj0g3v0286619, Lj0g3v0287839,
Lj0g3v0288349, Lj0g3v0288359, Lj0g3v0288449, Lj0g3v0288489, Lj1g3v0013240, Lj1g3v0013410, Lj1g3v0013440, Lj1g3v0052230, Lj1g3v0052320, Lj1g3v0064730, Lj1g3v0095270, Lj1g3v0095290, Lj1g3v0112900, Lj1g3v0112940, Lj1g3v0113000, Lj1g3v0114200, Lj1g3v0114240, Lj1g3v0116680, Lj1g3v0117810, Lj1g3v0118820, Lj1g3v0173680, Lj1g3v0174730, Lj1g3v0183020, Lj1g3v0213230, Lj1g3v0244380,
Lj1g3v0244500, Lj1g3v0244560, Lj1g3v0247920, Lj1g3v0261270, Lj1g3v0261640, Lj1g3v0263140, Lj1g3v0263150, Lj1g3v0264220, Lj1g3v0268940, Lj1g3v0268960, Lj1g3v0296910, Lj1g3v0317950, Lj1g3v0318050, Lj1g3v0318060, Lj1g3v0318740, Lj1g3v0318750, Lj1g3v0411340, Lj1g3v0414850, Lj1g3v0415040, Lj1g3v0415130, Lj1g3v0415160, Lj1g3v0415470, Lj1g3v0415480, Lj1g3v0415590, Lj1g3v0415700,
Lj1g3v0415710, Lj1g3v0415830, Lj1g3v0426800, Lj1g3v0465670, Lj1g3v0476730, Lj1g3v0477780, Lj1g3v0488880, Lj1g3v0488890, Lj1g3v0488930, Lj1g3v0525450, Lj1g3v0525460, Lj1g3v0548010, Lj1g3v0579430, Lj1g3v0579660, Lj1g3v0579690, Lj1g3v0589900, Lj1g3v0593130, Lj1g3v0604870, Lj1g3v0606350, Lj1g3v0627530, Lj1g3v0652050, Lj1g3v0672160, Lj1g3v0672340, Lj1g3v0672350, Lj1g3v0683930,
Lj1g3v0705240, Lj1g3v0725860, Lj1g3v0785920, Lj1g3v0786140, Lj1g3v0786210, Lj1g3v0807620, Lj1g3v0808630, Lj1g3v0828070, Lj1g3v0841550, Lj1g3v0861750, Lj1g3v0873000, Lj1g3v0913110, Lj1g3v0948520, Lj1g3v0948550, Lj1g3v0958820, Lj1g3v0958830, Lj1g3v0984120, Lj1g3v0984200, Lj1g3v0984310, Lj1g3v1008890, Lj1g3v1008900, Lj1g3v1032220, Lj1g3v1062540, Lj1g3v1074620, Lj1g3v1078860,
Lj1g3v1078890, Lj1g3v1090990, Lj1g3v1091330, Lj1g3v1091400, Lj1g3v1134090, Lj1g3v1134140, Lj1g3v1134150, Lj1g3v1147340, Lj1g3v1180840, Lj1g3v1181880, Lj1g3v1181940, Lj1g3v1182050, Lj1g3v1182110, Lj1g3v1182290, Lj1g3v1300620, Lj1g3v1316860, Lj1g3v1316910, Lj1g3v1316930, Lj1g3v1316940, Lj1g3v1316990, Lj1g3v1340510, Lj1g3v1357860, Lj1g3v1364500, Lj1g3v1380960, Lj1g3v1381000,
Lj1g3v1385170, Lj1g3v1398200, Lj1g3v1486310, Lj1g3v1525950, Lj1g3v1526270, Lj1g3v1527340, Lj1g3v1527370, Lj1g3v1527410, Lj1g3v1548760, Lj1g3v1548800, Lj1g3v1548830, Lj1g3v1560100, Lj1g3v1603220, Lj1g3v1648840, Lj1g3v1648870, Lj1g3v1650170, Lj1g3v1665470, Lj1g3v1686640, Lj1g3v1686660, Lj1g3v1686690, Lj1g3v1686790, Lj1g3v1697870, Lj1g3v1697880, Lj1g3v1732290, Lj1g3v1743570,
Lj1g3v1767780, Lj1g3v1784250, Lj1g3v1786350, Lj1g3v1787910, Lj1g3v1811200, Lj1g3v1812230, Lj1g3v1815330, Lj1g3v1815350, Lj1g3v1817690, Lj1g3v1820900, Lj1g3v1857400, Lj1g3v1911760, Lj1g3v1916030, Lj1g3v1930190, Lj1g3v1968350, Lj1g3v1991550, Lj1g3v1991570, Lj1g3v2035190, Lj1g3v2040870, Lj1g3v2063050, Lj1g3v2063080, Lj1g3v2063180, Lj1g3v2068700, Lj1g3v2096000, Lj1g3v2096250,
Lj1g3v2098300, Lj1g3v2126030, Lj1g3v2126090, Lj1g3v2126100, Lj1g3v2126110, Lj1g3v2140830, Lj1g3v2141040, Lj1g3v2172850, Lj1g3v2227470, Lj1g3v2297620, Lj1g3v2312950, Lj1g3v2358970, Lj1g3v2358990, Lj1g3v2372290, Lj1g3v2372320, Lj1g3v2373590, Lj1g3v2373600, Lj1g3v2374700, Lj1g3v2416600, Lj1g3v2416610, Lj1g3v2430790, Lj1g3v2450170, Lj1g3v2482500, Lj1g3v2534820, Lj1g3v2580770,
Lj1g3v2580860, Lj1g3v2580970, Lj1g3v2581090, Lj1g3v2611420, Lj1g3v2611580, Lj1g3v2633980, Lj1g3v2636130, Lj1g3v2656180, Lj1g3v2807940, Lj1g3v2839230, Lj1g3v2841320, Lj1g3v2883820, Lj1g3v2922850, Lj1g3v2922890, Lj1g3v2922950, Lj1g3v2938570, Lj1g3v2964810, Lj1g3v2979170, Lj1g3v2994490, Lj1g3v3053810, Lj1g3v3063850, Lj1g3v3063870, Lj1g3v3063980, Lj1g3v3064020, Lj1g3v3076180,
Lj1g3v3103800, Lj1g3v3115180, Lj1g3v3182430, Lj1g3v3217970, Lj1g3v3244530, Lj1g3v3244540, Lj1g3v3244620, Lj1g3v3289920, Lj1g3v3328930, Lj1g3v3329190, Lj1g3v3329430, Lj1g3v3329700, Lj1g3v3358620, Lj1g3v3382520, Lj1g3v3384730, Lj1g3v3385860, Lj1g3v3385870, Lj1g3v3385880, Lj1g3v3385890, Lj1g3v3404470, Lj1g3v3407700, Lj1g3v3438840, Lj1g3v3438960, Lj1g3v3458560, Lj1g3v3466000,
Lj1g3v3477160, Lj1g3v3555800, Lj1g3v3608310, Lj1g3v3631710, Lj1g3v3642070, Lj1g3v3648770, Lj1g3v3704680, Lj1g3v3704980, Lj1g3v3715190, Lj1g3v3717020, Lj1g3v3789390, Lj1g3v3834180, Lj1g3v3834290, Lj1g3v3834300, Lj1g3v3834330, Lj1g3v3846960, Lj1g3v3847280, Lj1g3v3847290, Lj1g3v3847460, Lj1g3v3891770, Lj1g3v3891820, Lj1g3v3891860, Lj1g3v3891870, Lj1g3v3902480, Lj1g3v3904250,
Lj1g3v3904490, Lj1g3v3917970, Lj1g3v3944800, Lj1g3v3948110, Lj1g3v3964600, Lj1g3v3964730, Lj1g3v3975040, Lj1g3v3975270, Lj1g3v3975460, Lj1g3v3975520, Lj1g3v3975530, Lj1g3v3976130, Lj1g3v3977140, Lj1g3v3977170, Lj1g3v4047360, Lj1g3v4048430, Lj1g3v4069380, Lj1g3v4081810, Lj1g3v4081820, Lj1g3v4103590, Lj1g3v4107170, Lj1g3v4127450, Lj1g3v4139530, Lj1g3v4226640, Lj1g3v4226830,
Lj1g3v4253340, Lj1g3v4316400, Lj1g3v4317580, Lj1g3v4317660, Lj1g3v4327740, Lj1g3v4328830, Lj1g3v4350060, Lj1g3v4405450, Lj1g3v4434320, Lj1g3v4435470, Lj1g3v4449230, Lj1g3v4449240, Lj1g3v4495350, Lj1g3v4515530, Lj1g3v4515900, Lj1g3v4515930, Lj1g3v4528460, Lj1g3v4551220, Lj1g3v4564760, Lj1g3v4565040, Lj1g3v4578430, Lj1g3v4579040, Lj1g3v4579080, Lj1g3v4579270, Lj1g3v4579430,
Lj1g3v4590810, Lj1g3v4590820, Lj1g3v4590880, Lj1g3v4667930, Lj1g3v4690400, Lj1g3v4691660, Lj1g3v4691670, Lj1g3v4692980, Lj1g3v4694320, Lj1g3v4697570, Lj1g3v4699680, Lj1g3v4714080, Lj1g3v4725840, Lj1g3v4729130, Lj1g3v4729310, Lj1g3v4741430, Lj1g3v4752620, Lj1g3v4752630, Lj1g3v4752640, Lj1g3v4752720, Lj1g3v4752790, Lj1g3v4752960, Lj1g3v4764620, Lj1g3v4765210, Lj1g3v4790920,
Lj1g3v4804110, Lj1g3v4806360, Lj1g3v4807410, Lj1g3v4820040, Lj1g3v4830450, Lj1g3v4831720, Lj1g3v4831750, Lj1g3v4862970, Lj1g3v4902140, Lj1g3v4917510, Lj1g3v4919910, Lj1g3v4921040, Lj1g3v4931160, Lj1g3v4931570, Lj1g3v4954970, Lj1g3v4955200, Lj1g3v4955310, Lj1g3v4955320, Lj1g3v4955340, Lj1g3v4955430, Lj1g3v4955440, Lj1g3v4955450, Lj1g3v4957710, Lj1g3v4958880, Lj1g3v4959930,
Lj1g3v4969950, Lj1g3v4995160, Lj1g3v4997220, Lj1g3v4997230, Lj1g3v5021090, Lj1g3v5021100, Lj1g3v5021190, Lj1g3v5021200, Lj1g3v5036120, Lj1g3v5060740, Lj1g3v5061310, Lj1g3v5061350, Lj1g3v5061360, Lj1g3v5062490, Lj1g3v5062670, Lj2g3v0025920, Lj2g3v0039160, Lj2g3v0039240, Lj2g3v0044810, Lj2g3v0044840, Lj2g3v0059650, Lj2g3v0063640, Lj2g3v0156940, Lj2g3v0167130, Lj2g3v0226940,
Lj2g3v0227140, Lj2g3v0227180, Lj2g3v0227190, Lj2g3v0227200, Lj2g3v0276580, Lj2g3v0276590, Lj2g3v0276620, Lj2g3v0276650, Lj2g3v0276680, Lj2g3v0276730, Lj2g3v0286830, Lj2g3v0287050, Lj2g3v0301190, Lj2g3v0301200, Lj2g3v0319160, Lj2g3v0343910, Lj2g3v0345030, Lj2g3v0345040, Lj2g3v0414120, Lj2g3v0439110, Lj2g3v0440400, Lj2g3v0486970, Lj2g3v0488990, Lj2g3v0523280, Lj2g3v0561140
